Organism: Agromyces atrinae. Proteins placed by automatic annotation (unreviewed entries).

Other members. Genes: lspA (ESP50_11070, A0A4Q2M975)

Pathway: lipoprotein biosynthesis (signal peptide cleavage) (protein modification) in Agromyces atrinae.
